Organism: Oryza sativa Japonica Group
Source: MapMan bin assignment (MapMan store resource 541)

Genes assigned to this bin (1):
- LOC4345605 (methylcrotonoyl-CoA carboxylase beta chain, mitochondrial)

MapMan bin: Amino acid metabolism > amino acid degradation > branched-chain amino acids > leucine > methylcrotonoyl-CoA carboxylase heterodimer > subunit beta
Identifier: 4.6.7.5.1.2
Parent bin: Amino acid metabolism > amino acid degradation > branched-chain amino acids > leucine > methylcrotonoyl-CoA carboxylase heterodimer
